Protoporphyrin-IX biosynthesis in Didymodactylos carnosus

Class: Porphyrin-containing compound metabolism. Proteins placed by automatic annotation (unreviewed entries).

Sub-pathway: 5-aminolevulinate from glycine
Step 1 of 1: 5-aminolevulinate synthase (EC 2.3.1.37). Genes: GPM918_LOCUS16574 (A0A814L0D1), GPM918_LOCUS29272 (A0A815EVV6)
  succinyl-CoA + glycine + H(+) = 5-aminolevulinate + CO2 + CoA [RHEA:12921]

Sub-pathway: coproporphyrinogen-III from 5-aminolevulinate
Step 1 of 4: porphobilinogen synthase (EC 4.2.1.24). Genes: GPM918_LOCUS8934 (A0A814A3F6)
  2 5-aminolevulinate = porphobilinogen + 2 H2O + H(+) [RHEA:24064]
Step 3 of 4: uroporphyrinogen-III synthase (EC 4.2.1.75). Genes: GPM918_LOCUS318 (A0A813NM90), GPM918_LOCUS315 (A0A813NPQ5)
  hydroxymethylbilane = uroporphyrinogen III + H2O [RHEA:18965]
Step 4 of 4: uroporphyrinogen decarboxylase (EC 4.1.1.37). Genes: GPM918_LOCUS3985 (A0A813TDQ4)
  uroporphyrinogen III + 4 H(+) = coproporphyrinogen III + 4 CO2 [RHEA:19865]
  uroporphyrinogen I + 4 H(+) = coproporphyrinogen I + 4 CO2 [RHEA:31239]

Sub-pathway: protoporphyrin-IX from protoporphyrinogen-IX
Step 1 of 1: protoporphyrinogen oxidase (EC 1.3.3.4). Genes: GPM918_LOCUS2461 (A0A813RHB0)
  protoporphyrinogen IX + 3 O2 = protoporphyrin IX + 3 H2O2 [RHEA:25576]

Not placed at a step:
Other members. Genes: GPM918_LOCUS11462 (A0A814DCK2)
